Seita.5G326500 targets
Setaria italica, PlantRegMap

Method: promoter motif matches that lie in conserved elements or pass the FunTFBS conservation filter

Targets with a functional binding site (FunTFBS) (25):
Seita.1G013100, Seita.1G052800, Seita.1G055500, Seita.1G092100, Seita.1G262400, Seita.1G312800, Seita.2G386700, Seita.3G119300, Seita.3G228700, Seita.3G228800, Seita.3G348600, Seita.4G036500, Seita.4G133100, Seita.5G323800, Seita.5G419800, Seita.6G173800, Seita.6G175900, Seita.6G237800, Seita.7G087200, Seita.7G146700, Seita.9G022200, Seita.9G191300, Seita.9G191400, Seita.9G444600, Seita.9G554200

Targets with a motif in a conserved element (74):
Seita.1G019700, Seita.1G032100, Seita.1G122800, Seita.1G140800, Seita.1G235400, Seita.1G269900, Seita.1G284800, Seita.1G306200, Seita.1G312700, Seita.2G110700, Seita.2G178800, Seita.2G334200, Seita.2G387300, Seita.3G121600, Seita.3G159300, Seita.3G163300, Seita.3G180200, Seita.3G201200, Seita.3G275400, Seita.3G306400, Seita.3G344300, Seita.3G387600, Seita.4G018100, Seita.4G026500, Seita.4G049300,
Seita.4G194600, Seita.4G222000, Seita.4G240000, Seita.4G251300, Seita.4G251800, Seita.4G287400, Seita.5G005800, Seita.5G044600, Seita.5G061000, Seita.5G123800, Seita.5G140000, Seita.5G276900, Seita.5G300800, Seita.5G302500, Seita.5G408200, Seita.5G412700, Seita.5G420800, Seita.5G428600, Seita.5G467300, Seita.6G039300, Seita.6G067200, Seita.6G191200, Seita.6G223000, Seita.7G039800, Seita.7G040700,
Seita.7G222000, Seita.8G100700, Seita.8G198700, Seita.9G036000, Seita.9G072700, Seita.9G075900, Seita.9G149100, Seita.9G194400, Seita.9G376900, Seita.9G413700, Seita.9G449500, Seita.9G500700, Seita.9G542500, Seita.9G575800, Seita.9G575900, Seita.J007300, Seita.J008300, Seita.J008500, Seita.J012700, Seita.J012800, Seita.J014700, Seita.J017900, Seita.J021000, Seita.J021100
